Solute transport > primary active transport > V-type ATPase complex > peripheral V1 subcomplex > subunit C
Oryza sativa ssp. indica, MapMan bin assignment (PLAZA 5.0)

Identifier: 24.1.1.2.3
Parent bin: Solute transport > primary active transport > V-type ATPase complex > peripheral V1 subcomplex

Genes assigned to this bin (1):
- OsR498G0511447000.01
